A KEGG organism pathway
Organism: Protaetiibacter intestinalis (Prokaryotes > Bacteria > Actinomycetota > Protaetiibacter)
Projected from a reference pathway through KEGG orthologs, so not all of it need apply to this organism.

## Reaction sequence 1
(1) Pyruvate + Thiamin diphosphate => 2-(alpha-Hydroxyethyl)thiamine diphosphate. Pyruvate + Thiamin diphosphate <=> 2-(alpha-Hydroxyethyl)thiamine diphosphate + CO2 (R00014, EC 1.2.4.1). Catalysed by pyruvate dehydrogenase E1 component: aceE (D7I47_12365).
(2) 2-(alpha-Hydroxyethyl)thiamine diphosphate + Enzyme N6-(lipoyl)lysine <=> [Dihydrolipoyllysine-residue acetyltransferase] S-acetyldihydrolipoyllysine + Thiamin diphosphate (R03270, EC 1.2.4.1). Catalysed by pyruvate dehydrogenase E1 component: aceE.
(3) [Dihydrolipoyllysine-residue acetyltransferase] S-acetyldihydrolipoyllysine => Acetyl-CoA + Enzyme N6-(dihydrolipoyl)lysine. Acetyl-CoA + Enzyme N6-(dihydrolipoyl)lysine <=> CoA + [Dihydrolipoyllysine-residue acetyltransferase] S-acetyldihydrolipoyllysine (R02569, EC 2.3.1.12). Catalysed by pyruvate dehydrogenase E2 component (dihydrolipoyllysine-residue acetyltransferase): sucB (D7I47_13550).
Alternative to steps 1-3: Pyruvate => Acetyl-CoA. Pyruvate + CoA + NAD+ <=> Acetyl-CoA + CO2 + NADH + H+ (R00209, EC 1.2.1.104). Catalysed by pyruvate dehydrogenase E1 component: aceE; dihydrolipoyl dehydrogenase: lpdA (D7I47_13545); pyruvate dehydrogenase E2 component (dihydrolipoyllysine-residue acetyltransferase): sucB.
(4) Enzyme N6-(dihydrolipoyl)lysine <=> Enzyme N6-(lipoyl)lysine. Enzyme N6-(dihydrolipoyl)lysine + NAD+ <=> Enzyme N6-(lipoyl)lysine + NADH + H+ (R07618, EC 1.8.1.4). Catalysed by dihydrolipoyl dehydrogenase: lpdA.

## Reaction sequence 2
(1) Octanoyl-[acp] => [Lipoyl-carrier protein E2]-N6-octanoyl-L-lysine. Octanoyl-[acp] + Lipoyl-carrier protein E2 <=> [Lipoyl-carrier protein E2]-N6-octanoyl-L-lysine + Acyl-carrier protein (R12427, EC 2.3.1.181). Catalysed by lipoyl(octanoyl) transferase: lipB (D7I47_13560).
(2) [Lipoyl-carrier protein E2]-N6-octanoyl-L-lysine => Enzyme N6-(dihydrolipoyl)lysine. [Lipoyl-carrier protein E2]-N6-octanoyl-L-lysine + [Fe-S] cluster scaffold protein carrying a [4Fe-4S]2+ cluster + 2 S-Adenosyl-L-methionine + 2 Reduced [2Fe-2S] ferredoxin + 8 H+ <=> Enzyme N6-(dihydrolipoyl)lysine + [Fe-S] cluster scaffold protein + 2 Hydrogen sulfide + 4 Fe2+ + 2 L-Methionine + 2 5'-Deoxyadenosine + 2 Oxidized [2Fe-2S] ferredoxin (R12423, EC 2.8.1.8). Catalysed by lipoyl synthase: lipA (D7I47_13565).
(3) From the substrate of step 1: Octanoyl-[acp] => [Glycine cleavage system H]-N6-octanoyl-L-lysine. Octanoyl-[acp] + Glycine cleavage system H <=> [Glycine cleavage system H]-N6-octanoyl-L-lysine + Acyl-carrier protein (R12428, EC 2.3.1.181). Catalysed by lipoyl(octanoyl) transferase: lipB.
(4) [Glycine cleavage system H]-N6-octanoyl-L-lysine => Dihydrolipoylprotein. [Glycine cleavage system H]-N6-octanoyl-L-lysine + [Fe-S] cluster scaffold protein carrying a [4Fe-4S]2+ cluster + 2 S-Adenosyl-L-methionine + 2 Reduced [2Fe-2S] ferredoxin + 8 H+ <=> Dihydrolipoylprotein + [Fe-S] cluster scaffold protein + 2 Hydrogen sulfide + 4 Fe2+ + 2 L-Methionine + 2 5'-Deoxyadenosine + 2 Oxidized [2Fe-2S] ferredoxin (R12424, EC 2.8.1.8). Catalysed by lipoyl synthase: lipA.

## Reaction sequence 3
(1) Glycine + Lipoylprotein <=> [Protein]-S8-aminomethyldihydrolipoyllysine + CO2 (R03425, EC 1.4.4.2). Catalysed by glycine cleavage system P protein (glycine dehydrogenase): gcvP (D7I47_09570).
(2) [Protein]-S8-aminomethyldihydrolipoyllysine + Tetrahydrofolate <=> Dihydrolipoylprotein + 5,10-Methylenetetrahydrofolate + Ammonia (R04125, EC 2.1.2.10). Catalysed by glycine cleavage system T protein (aminomethyltransferase): gcvT (D7I47_09560).
(3) Dihydrolipoylprotein <=> Lipoylprotein. Dihydrolipoylprotein + NAD+ <=> Lipoylprotein + NADH + H+ (R03815, EC 1.8.1.4). Catalysed by dihydrolipoyl dehydrogenase: lpdA.
(4) From the substrate of step 2: Glycine + Tetrahydrofolate => Ammonia + 5,10-Methylenetetrahydrofolate. Glycine + Tetrahydrofolate + NAD+ <=> 5,10-Methylenetetrahydrofolate + Ammonia + CO2 + NADH + H+ (R01221, EC 1.4.1.27). Catalysed by glycine cleavage system P protein (glycine dehydrogenase): gcvP; dihydrolipoyl dehydrogenase: lpdA; glycine cleavage system T protein (aminomethyltransferase): gcvT; glycine cleavage system H protein: gcvH (D7I47_09565).

## Further reactions
Links Enzyme N6-(dihydrolipoyl)lysine + 2-Methylpropanoyl-CoA and [Dihydrolipoyllysine-residue (2-methylpropanoyl)transferase] S-(2-methylpropanoyl)dihydrolipoyllysine. 2-Methylpropanoyl-CoA + Enzyme N6-(dihydrolipoyl)lysine <=> CoA + [Dihydrolipoyllysine-residue (2-methylpropanoyl)transferase] S-(2-methylpropanoyl)dihydrolipoyllysine (R02662, EC 2.3.1.168). Catalysed by 2-oxoisovalerate dehydrogenase E2 component (dihydrolipoyl transacylase): D7I47_05645.
Links Enzyme N6-(dihydrolipoyl)lysine + (S)-2-Methylbutanoyl-CoA and [Dihydrolipoyllysine-residue (2-methylpropanoyl)transferase] S-(2-methylbutanoyl)dihydrolipoyllysine. (S)-2-Methylbutanoyl-CoA + Enzyme N6-(dihydrolipoyl)lysine <=> CoA + [Dihydrolipoyllysine-residue (2-methylpropanoyl)transferase] S-(2-methylbutanoyl)dihydrolipoyllysine (R03174, EC 2.3.1.168). Catalysed by 2-oxoisovalerate dehydrogenase E2 component (dihydrolipoyl transacylase): D7I47_05645.
Links Enzyme N6-(dihydrolipoyl)lysine + 3-Methylbutanoyl-CoA and [Dihydrolipoyllysine-residue (2-methylpropanoyl)transferase] S-(3-methylbutanoyl)dihydrolipoyllysine. 3-Methylbutanoyl-CoA + Enzyme N6-(dihydrolipoyl)lysine <=> CoA + [Dihydrolipoyllysine-residue (2-methylpropanoyl)transferase] S-(3-methylbutanoyl)dihydrolipoyllysine (R04097, EC 2.3.1.168). Catalysed by 2-oxoisovalerate dehydrogenase E2 component (dihydrolipoyl transacylase): D7I47_05645.
2-Oxoglutarate + Thiamin diphosphate => 3-Carboxy-1-hydroxypropyl-ThPP. 2-Oxoglutarate + Thiamin diphosphate <=> 3-Carboxy-1-hydroxypropyl-ThPP + CO2 (R00621, EC 1.2.4.2). Catalysed by multifunctional 2-oxoglutarate metabolism enzyme: D7I47_11045.
3-Carboxy-1-hydroxypropyl-ThPP + Enzyme N6-(lipoyl)lysine <=> [Dihydrolipoyllysine-residue succinyltransferase] S-succinyldihydrolipoyllysine + Thiamin diphosphate (R03316, EC 1.2.4.2). Catalysed by multifunctional 2-oxoglutarate metabolism enzyme: D7I47_11045.
Links Thiamin diphosphate + 3-Methyl-2-oxobutanoic acid and 2-Methyl-1-hydroxypropyl-ThPP. 3-Methyl-2-oxobutanoic acid + Thiamin diphosphate <=> 2-Methyl-1-hydroxypropyl-ThPP + CO2 (R07599, EC 1.2.4.4). Catalysed by 2-oxoisovalerate dehydrogenase E1 component subunit alpha: D7I47_05655; 2-oxoisovalerate dehydrogenase E1 component subunit beta: D7I47_05650.
Links 2-Methyl-1-hydroxypropyl-ThPP + Enzyme N6-(lipoyl)lysine and Thiamin diphosphate + [Dihydrolipoyllysine-residue (2-methylpropanoyl)transferase] S-(2-methylpropanoyl)dihydrolipoyllysine. 2-Methyl-1-hydroxypropyl-ThPP + Enzyme N6-(lipoyl)lysine <=> [Dihydrolipoyllysine-residue (2-methylpropanoyl)transferase] S-(2-methylpropanoyl)dihydrolipoyllysine + Thiamin diphosphate (R07600, EC 1.2.4.4). Catalysed by 2-oxoisovalerate dehydrogenase E1 component subunit alpha: D7I47_05655; 2-oxoisovalerate dehydrogenase E1 component subunit beta: D7I47_05650.
Links Thiamin diphosphate + 4-Methyl-2-oxopentanoate and 3-Methyl-1-hydroxybutyl-ThPP. 4-Methyl-2-oxopentanoate + Thiamin diphosphate <=> 3-Methyl-1-hydroxybutyl-ThPP + CO2 (R07601, EC 1.2.4.4). Catalysed by 2-oxoisovalerate dehydrogenase E1 component subunit alpha: D7I47_05655; 2-oxoisovalerate dehydrogenase E1 component subunit beta: D7I47_05650.
Links 3-Methyl-1-hydroxybutyl-ThPP + Enzyme N6-(lipoyl)lysine and Thiamin diphosphate + [Dihydrolipoyllysine-residue (2-methylpropanoyl)transferase] S-(3-methylbutanoyl)dihydrolipoyllysine. 3-Methyl-1-hydroxybutyl-ThPP + Enzyme N6-(lipoyl)lysine <=> [Dihydrolipoyllysine-residue (2-methylpropanoyl)transferase] S-(3-methylbutanoyl)dihydrolipoyllysine + Thiamin diphosphate (R07602, EC 1.2.4.4). Catalysed by 2-oxoisovalerate dehydrogenase E1 component subunit alpha: D7I47_05655; 2-oxoisovalerate dehydrogenase E1 component subunit beta: D7I47_05650.
Links Thiamin diphosphate + (S)-3-Methyl-2-oxopentanoic acid and 2-Methyl-1-hydroxybutyl-ThPP. (S)-3-Methyl-2-oxopentanoic acid + Thiamin diphosphate <=> 2-Methyl-1-hydroxybutyl-ThPP + CO2 (R07603, EC 1.2.4.4). Catalysed by 2-oxoisovalerate dehydrogenase E1 component subunit alpha: D7I47_05655; 2-oxoisovalerate dehydrogenase E1 component subunit beta: D7I47_05650.
Links 2-Methyl-1-hydroxybutyl-ThPP + Enzyme N6-(lipoyl)lysine and Thiamin diphosphate + [Dihydrolipoyllysine-residue (2-methylpropanoyl)transferase] S-(2-methylbutanoyl)dihydrolipoyllysine. 2-Methyl-1-hydroxybutyl-ThPP + Enzyme N6-(lipoyl)lysine <=> [Dihydrolipoyllysine-residue (2-methylpropanoyl)transferase] S-(2-methylbutanoyl)dihydrolipoyllysine + Thiamin diphosphate (R07604, EC 1.2.4.4). Catalysed by 2-oxoisovalerate dehydrogenase E1 component subunit alpha: D7I47_05655; 2-oxoisovalerate dehydrogenase E1 component subunit beta: D7I47_05650.
[Dihydrolipoyllysine-residue succinyltransferase] S-succinyldihydrolipoyllysine => Succinyl-CoA + Enzyme N6-(dihydrolipoyl)lysine. Succinyl-CoA + Enzyme N6-(dihydrolipoyl)lysine <=> CoA + [Dihydrolipoyllysine-residue succinyltransferase] S-succinyldihydrolipoyllysine (R02570, EC 2.3.1.61). Catalysed by multifunctional 2-oxoglutarate metabolism enzyme: D7I47_11045.
(R)-Lipoate => Lipoyl-AMP. ATP + (R)-Lipoate <=> Diphosphate + Lipoyl-AMP (R07770, EC 6.3.1.20). Catalysed by lipoate---protein ligase: D7I47_06720.
Octanoic acid => [Lipoyl-carrier protein E2]-N6-octanoyl-L-lysine. ATP + Octanoic acid + Lipoyl-carrier protein E2 <=> [Lipoyl-carrier protein E2]-N6-octanoyl-L-lysine + AMP + Diphosphate (R12429, EC 6.3.1.20). Catalysed by lipoate---protein ligase: D7I47_06720.
(R)-Lipoate => Lipoylprotein. ATP + (R)-Lipoate + Glycine cleavage system H <=> Lipoylprotein + AMP + Diphosphate (R12433, EC 6.3.1.20). Catalysed by lipoate---protein ligase: D7I47_06720.
Dihydrolipoate => Dihydrolipoyl-AMP. ATP + Dihydrolipoate <=> Dihydrolipoyl-AMP + Diphosphate (R12434). Catalysed by lipoate---protein ligase: D7I47_06720.
(R)-Lipoate => Enzyme N6-(lipoyl)lysine. ATP + (R)-Lipoate + Lipoyl-carrier protein E2 <=> Enzyme N6-(lipoyl)lysine + AMP + Diphosphate (R12449, EC 6.3.1.20). Catalysed by lipoate---protein ligase: D7I47_06720.

This pathway is Lipoic acid metabolism - Protaetiibacter intestinalis.
KEGG pathway lyd00785
Class: Metabolism > Metabolism of cofactors and vitamins

## Modules complete in this genome
Glycine cleavage system (M00621)
Pyruvate oxidation, pyruvate => acetyl-CoA (M00307)
Lipoic acid biosynthesis, plants and bacteria, octanoyl-ACP => dihydrolipoyl-E2/H (M00881)
